RNA processing > RNA 3'-end processing > mRNA polyadenylation > Cleavage and Polyadenylation Specificity Factor (CPSF) complex > component Fip1
Oryza sativa ssp. japonica, MapMan bin assignment (PLAZA 5.0)

Identifier: 16.3.1.2.6
Parent bin: RNA processing > RNA 3'-end processing > mRNA polyadenylation > Cleavage and Polyadenylation Specificity Factor (CPSF) complex

Genes assigned to this bin (1):
- Os03g0725100
